# Amino acid metabolism > biosynthesis > glutamate family > glutamate-derived amino acids > proline > main pathway > pyrroline-5-carboxylate synthetase

Organism: Lactuca sativa
Source: MapMan bin assignment (PLAZA 5.0)

Genes assigned to this bin (7):
Lsat_1_v5_gn_2_117820, Lsat_1_v5_gn_3_58100, Lsat_1_v5_gn_4_87120, Lsat_1_v5_gn_8_14760, Lsat_1_v5_gn_8_14780, Lsat_1_v5_gn_8_84340, Lsat_1_v5_gn_9_63480

Identifier: 4.1.1.1.4.1.1
Parent bin: Amino acid metabolism > biosynthesis > glutamate family > glutamate-derived amino acids > proline > main pathway
